SRR22360831_bin.6 (ParkinsonLab/Chicken_microbiome), a genome-scale metabolic model of Candidatus Gallimonas intestinigallinarum: subsystems with one or two reactions (part 1 of 2)

glycolate and glyoxylate degradation I
1. glyoxylate carboxy-lyase (dimerizing; tartronate-semialdehyde-forming), EC 4.1.1.47
   2 Glyoxalate + H+ -> CO2 + Tartronate semialdehyde  (cytosol)
   Genes: k141_50008_2238_697

tetrapyrrole biosynthesis II (from glycine)
1. 5-aminolevulinate hydro-lyase (adding 5-aminolevulinate and cyclizing; porphobilinogen-forming), EC 4.2.1.24
   2 5-Aminolevulinate -> 2 H2O + H+ + Porphobilinogen  (cytosol)
   Genes: k141_59869_3556_4449
2. Hydroxymethylbilane hydro-lyase(cyclizing), EC 4.2.1.75
   Hydroxymethylbilane <-> H2O + UroporphyrinogenIII  (cytosol)
   Genes: k141_59869_2072_3490

NAD salvage pathway III (to nicotinamide riboside)
1. NAD+ phosphohydrolase, EC 3.6.1.23, 3.6.1.9, 3.6.1.19
   H2O + NAD -> 2 H+ + AMP + Nicotinamide ribonucleotide  (cytosol)
   Genes: k141_26273_3445_4842
2. Deamino-NAD+ nucleotidohydrolase, EC 3.6.1.23, 3.6.1.9, 3.6.1.19
   H2O + Deamido-NAD -> 2 H+ + AMP + Nicotinate ribonucleotide  (cytosol)
   Genes: k141_26273_3445_4842

polyphosphate metabolism
1. polyphosphate kinase, EC 2.7.4.1
   ATP + PPi <-> ADP + Triphosphate  (cytosol)
   Genes: k141_85650_2138_4144
2. polyphosphate kinase, EC 2.7.4.1
   ATP + Phosphate -> PPi + ADP  (cytosol)
   Genes: k141_85650_2138_4144

reductive monocarboxylic acid cycle
1. Acetyl-CoA:formate C-acetyltransferase, EC 2.3.1.54
   Pyruvate + CoA -> Acetyl-CoA + Formate  (cytosol)
   Genes: k141_106034_1933_5
2. propanoyl-CoA:formate C-propanoyltransferase, EC 2.3.1.54
   CoA + 2-Oxobutyrate -> Formate + Propionyl-CoA  (cytosol)
   Genes: k141_106034_1933_5

L-lysine fermentation to acetate and butanoate
1. acetyl-CoA:phosphate acetyltransferase, EC 2.3.1.8
   Acetyl-CoA + Phosphate <-> CoA + Acetylphosphate  (cytosol)
   Genes: k141_65244_3004_2018
2. ATP:acetate phosphotransferase, EC 2.7.2.1
   ATP + Acetate <-> ADP + Acetylphosphate  (cytosol)
   Genes: k141_65244_1991_801

gallate degradation III (anaerobic)
1. acetyl-CoA:phosphate acetyltransferase, EC 2.3.1.8
   Acetyl-CoA + Phosphate <-> CoA + Acetylphosphate  (cytosol)
   Genes: k141_65244_3004_2018
2. ATP:acetate phosphotransferase, EC 2.7.2.1
   ATP + Acetate <-> ADP + Acetylphosphate  (cytosol)
   Genes: k141_65244_1991_801

acetate and ATP formation from acetyl-CoA I
1. acetyl-CoA:phosphate acetyltransferase, EC 2.3.1.8
   Acetyl-CoA + Phosphate <-> CoA + Acetylphosphate  (cytosol)
   Genes: k141_65244_3004_2018
2. ATP:acetate phosphotransferase, EC 2.7.2.1
   ATP + Acetate <-> ADP + Acetylphosphate  (cytosol)
   Genes: k141_65244_1991_801

sulfoacetaldehyde degradation I
1. acetyl-CoA:phosphate acetyltransferase, EC 2.3.1.8
   Acetyl-CoA + Phosphate <-> CoA + Acetylphosphate  (cytosol)
   Genes: k141_65244_3004_2018
2. acetyl-phosphate:sulfite S-acetyltransferase (acyl-phosphate hydrolysing, 2-oxoethyl-forming), EC 2.3.3.15, 4.4.1.12
   Phosphate + Sulfoacetaldehyde -> Acetylphosphate + Sulfite  (cytosol)
   Genes: k141_50008_2223_646

pyruvate fermentation to acetate II
1. acetyl-CoA:phosphate acetyltransferase, EC 2.3.1.8
   Acetyl-CoA + Phosphate <-> CoA + Acetylphosphate  (cytosol)
   Genes: k141_65244_3004_2018
2. ATP:acetate phosphotransferase, EC 2.7.2.1
   ATP + Acetate <-> ADP + Acetylphosphate  (cytosol)
   Genes: k141_65244_1991_801

sulfolactate degradation II
1. acetyl-CoA:phosphate acetyltransferase, EC 2.3.1.8
   Acetyl-CoA + Phosphate <-> CoA + Acetylphosphate  (cytosol)
   Genes: k141_65244_3004_2018
2. acetyl-phosphate:sulfite S-acetyltransferase (acyl-phosphate hydrolysing, 2-oxoethyl-forming), EC 2.3.3.15, 4.4.1.12
   Phosphate + Sulfoacetaldehyde -> Acetylphosphate + Sulfite  (cytosol)
   Genes: k141_50008_2223_646

lactate fermentation to acetate, CO2 and hydrogen (Desulfovibrionales)
1. acetyl-CoA:phosphate acetyltransferase, EC 2.3.1.8
   Acetyl-CoA + Phosphate <-> CoA + Acetylphosphate  (cytosol)
   Genes: k141_65244_3004_2018
2. ATP:acetate phosphotransferase, EC 2.7.2.1
   ATP + Acetate <-> ADP + Acetylphosphate  (cytosol)
   Genes: k141_65244_1991_801

ammonia assimilation cycle III
1. L-Glutamine amidohydrolase, EC 6.3.5.4
   H2O + L-Glutamine -> NH3 + L-Glutamate  (cytosol)
   Genes: k141_89181_1531_137

L-glutamine degradation I
1. L-Glutamine amidohydrolase, EC 6.3.5.4
   H2O + L-Glutamine -> NH3 + L-Glutamate  (cytosol)
   Genes: k141_89181_1531_137

L-glutamate biosynthesis I
1. L-Glutamine amidohydrolase, EC 6.3.5.4
   H2O + L-Glutamine -> NH3 + L-Glutamate  (cytosol)
   Genes: k141_89181_1531_137

glutaminyl-tRNAgln biosynthesis via transamidation
1. L-Glutamine amidohydrolase, EC 6.3.5.4
   H2O + L-Glutamine -> NH3 + L-Glutamate  (cytosol)
   Genes: k141_89181_1531_137
2. L-Glutamate:tRNA(Glu) ligase (AMP-forming), EC 6.1.1.24
   ATP + L-Glutamate + tRNA-Glu -> H+ + AMP + PPi + L-Glutamyl-tRNA-Glu  (cytosol)
   Genes: k141_21868_2305_773

L-arginine biosynthesis IV (archaebacteria)
1. L-Glutamine amidohydrolase, EC 6.3.5.4
   H2O + L-Glutamine -> NH3 + L-Glutamate  (cytosol)
   Genes: k141_89181_1531_137

L-ornithine biosynthesis I
1. Acetyl-CoA:L-glutamate N-acetyltransferase, EC 2.3.1.1
   Acetyl-CoA + L-Glutamate -> H+ + CoA + N-Acetyl-L-glutamate  (cytosol)
   Genes: k141_16363_1281_106
2. N-acetyl-L-glutamate-5-semialdehyde:NADP+ 5-oxidoreductase (phosphrylating), EC 1.2.1.38
   Phosphate + NADP + 2-Acetamido-5-oxopentanoate <-> H+ + NADPH + n-acetylglutamyl-phosphate  (cytosol)
   Genes: k141_16363_2272_1346

purine nucleobases degradation I (anaerobic)
1. ATP:acetate phosphotransferase, EC 2.7.2.1
   ATP + Acetate <-> ADP + Acetylphosphate  (cytosol)
   Genes: k141_65244_1991_801
2. 5,10-Methenyltetrahydrofolate 5-hydrolase(decyclizing), EC 3.5.4.9
   H2O + 5-10-Methenyltetrahydrofolate <-> H+ + 10-Formyltetrahydrofolate  (cytosol)
   Genes: k141_60068_10189_9359

glycine degradation (Stickland reaction)
1. ATP:acetate phosphotransferase, EC 2.7.2.1
   ATP + Acetate <-> ADP + Acetylphosphate  (cytosol)
   Genes: k141_65244_1991_801

glyoxylate cycle
1. acetyl-CoA:oxaloacetate C-acetyltransferase (thioester-hydrolysing), EC 2.3.3.3, 2.3.3.16, 2.3.3.1, 4.1.3.7
   H2O + Acetyl-CoA + Oxaloacetate -> H+ + CoA + Citrate  (cytosol)
   Genes: k141_34079_3192_1888

glycine biosynthesis III
1. L-Alanine:glyoxylate aminotransferase, EC 2.6.1.44
   Glyoxalate + L-Alanine -> Pyruvate + Glycine  (cytosol)
   Genes: k141_112927_1494_2639

UDP-N-acetyl-D-galactosamine biosynthesis I
1. UDP-N-acetyl-D-glucosamine 4-epimerase, EC 5.1.3.2
   UDP-N-acetylglucosamine <-> UDP-N-acetyl-D-galactosamine  (cytosol)

teichuronic acid biosynthesis (B. subtilis 168)
1. UDP-N-acetyl-D-glucosamine 4-epimerase, EC 5.1.3.2
   UDP-N-acetylglucosamine <-> UDP-N-acetyl-D-galactosamine  (cytosol)

L-homoserine biosynthesis
1. ATP:L-aspartate 4-phosphotransferase, EC 2.7.2.4
   ATP + L-Aspartate <-> ADP + 4-Phospho-L-aspartate  (cytosol)
2. L-Aspartate-4-semialdehyde:NADP+ oxidoreductase (phosphorylating), EC 1.2.1.11
   Phosphate + NADP + L-Aspartate4-semialdehyde <-> H+ + NADPH + 4-Phospho-L-aspartate  (cytosol)
   Genes: k141_66526_3381_2371

ectoine biosynthesis
1. ATP:L-aspartate 4-phosphotransferase, EC 2.7.2.4
   ATP + L-Aspartate <-> ADP + 4-Phospho-L-aspartate  (cytosol)
2. L-Aspartate-4-semialdehyde:NADP+ oxidoreductase (phosphorylating), EC 1.2.1.11
   Phosphate + NADP + L-Aspartate4-semialdehyde <-> H+ + NADPH + 4-Phospho-L-aspartate  (cytosol)
   Genes: k141_66526_3381_2371

spermidine biosynthesis II
1. ATP:L-aspartate 4-phosphotransferase, EC 2.7.2.4
   ATP + L-Aspartate <-> ADP + 4-Phospho-L-aspartate  (cytosol)
2. L-Aspartate-4-semialdehyde:NADP+ oxidoreductase (phosphorylating), EC 1.2.1.11
   Phosphate + NADP + L-Aspartate4-semialdehyde <-> H+ + NADPH + 4-Phospho-L-aspartate  (cytosol)
   Genes: k141_66526_3381_2371

norspermidine biosynthesis
1. ATP:L-aspartate 4-phosphotransferase, EC 2.7.2.4
   ATP + L-Aspartate <-> ADP + 4-Phospho-L-aspartate  (cytosol)
2. L-Aspartate-4-semialdehyde:NADP+ oxidoreductase (phosphorylating), EC 1.2.1.11
   Phosphate + NADP + L-Aspartate4-semialdehyde <-> H+ + NADPH + 4-Phospho-L-aspartate  (cytosol)
   Genes: k141_66526_3381_2371

grixazone biosynthesis
1. ATP:L-aspartate 4-phosphotransferase, EC 2.7.2.4
   ATP + L-Aspartate <-> ADP + 4-Phospho-L-aspartate  (cytosol)
2. L-Aspartate-4-semialdehyde:NADP+ oxidoreductase (phosphorylating), EC 1.2.1.11
   Phosphate + NADP + L-Aspartate4-semialdehyde <-> H+ + NADPH + 4-Phospho-L-aspartate  (cytosol)
   Genes: k141_66526_3381_2371

L-methionine biosynthesis IV
1. ATP:L-aspartate 4-phosphotransferase, EC 2.7.2.4
   ATP + L-Aspartate <-> ADP + 4-Phospho-L-aspartate  (cytosol)
2. L-Aspartate-4-semialdehyde:NADP+ oxidoreductase (phosphorylating), EC 1.2.1.11
   Phosphate + NADP + L-Aspartate4-semialdehyde <-> H+ + NADPH + 4-Phospho-L-aspartate  (cytosol)
   Genes: k141_66526_3381_2371

platensimycin biosynthesis
1. ATP:L-aspartate 4-phosphotransferase, EC 2.7.2.4
   ATP + L-Aspartate <-> ADP + 4-Phospho-L-aspartate  (cytosol)
2. L-Aspartate-4-semialdehyde:NADP+ oxidoreductase (phosphorylating), EC 1.2.1.11
   Phosphate + NADP + L-Aspartate4-semialdehyde <-> H+ + NADPH + 4-Phospho-L-aspartate  (cytosol)
   Genes: k141_66526_3381_2371

cremeomycin biosynthesis
1. ATP:L-aspartate 4-phosphotransferase, EC 2.7.2.4
   ATP + L-Aspartate <-> ADP + 4-Phospho-L-aspartate  (cytosol)
2. L-Aspartate-4-semialdehyde:NADP+ oxidoreductase (phosphorylating), EC 1.2.1.11
   Phosphate + NADP + L-Aspartate4-semialdehyde <-> H+ + NADPH + 4-Phospho-L-aspartate  (cytosol)
   Genes: k141_66526_3381_2371

PWY-6559-2
1. ATP:L-aspartate 4-phosphotransferase, EC 2.7.2.4
   ATP + L-Aspartate <-> ADP + 4-Phospho-L-aspartate  (cytosol)
2. L-Aspartate-4-semialdehyde:NADP+ oxidoreductase (phosphorylating), EC 1.2.1.11
   Phosphate + NADP + L-Aspartate4-semialdehyde <-> H+ + NADPH + 4-Phospho-L-aspartate  (cytosol)
   Genes: k141_66526_3381_2371

L-asparagine biosynthesis II
1. L-Aspartate:ammonia ligase (AMP-forming), EC 6.3.1.1
   ATP + NH3 + L-Aspartate -> 2 H+ + AMP + PPi + L-Asparagine  (cytosol)
   Genes: k141_34489_2076_1318 or k141_89181_1531_137

L-asparagine degradation I
1. L-Asparagine amidohydrolase, EC 3.5.1.38, 3.5.1.1
   H2O + L-Asparagine -> NH3 + L-Aspartate  (cytosol)
   Genes: k141_41177_1606_686

PWY-8402
1. L-Asparagine amidohydrolase, EC 3.5.1.38, 3.5.1.1
   H2O + L-Asparagine -> NH3 + L-Aspartate  (cytosol)
   Genes: k141_41177_1606_686

CMP phosphorylation
1. ATP:CMP phosphotransferase, EC 2.7.4.22, 2.7.4.14, 2.7.4.5
   H+ + ATP + CMP -> ADP + CDP  (cytosol)
   Genes: k141_30160_2900_3592 or k141_56531_2717_3382
2. ATP:dCMP phosphotransferase, EC 2.7.4.22, 2.7.4.14, 2.7.4.5
   H+ + ATP + dCMP <-> ADP + dCDP  (cytosol)
   Genes: k141_30160_2900_3592 or k141_56531_2717_3382

L-arginine degradation X (arginine monooxygenase pathway)
1. L-Arginine:oxygen 2-oxidoreductase (decarboxylating), EC 1.13.12.1
   O2 + L-Arginine -> H2O + CO2 + 4-Guanidinobutanamide  (cytosol)
   Genes: k141_113551_3259_4695

L-arginine degradation IV (arginine decarboxylase/agmatine deiminase pathway)
1. L-arginine carboxy-lyase (agmatine-forming), EC 4.1.1.19
   H+ + L-Arginine -> CO2 + Agmatine  (cytosol)
   Genes: k141_113551_2974_4419
2. Agmatine iminohydrolase, EC 3.5.3.12
   H2O + Agmatine -> NH3 + N-Carbamoylputrescine  (cytosol)
   Genes: k141_64943_1572_487

arginine dependent acid resistance
1. L-arginine carboxy-lyase (agmatine-forming), EC 4.1.1.19
   H+ + L-Arginine -> CO2 + Agmatine  (cytosol)
   Genes: k141_113551_2974_4419

L-arginine degradation III (arginine decarboxylase/agmatinase pathway)
1. L-arginine carboxy-lyase (agmatine-forming), EC 4.1.1.19
   H+ + L-Arginine -> CO2 + Agmatine  (cytosol)
   Genes: k141_113551_2974_4419

putrescine biosynthesis I
1. L-arginine carboxy-lyase (agmatine-forming), EC 4.1.1.19
   H+ + L-Arginine -> CO2 + Agmatine  (cytosol)
   Genes: k141_113551_2974_4419

putrescine biosynthesis II
1. L-arginine carboxy-lyase (agmatine-forming), EC 4.1.1.19
   H+ + L-Arginine -> CO2 + Agmatine  (cytosol)
   Genes: k141_113551_2974_4419
2. Agmatine iminohydrolase, EC 3.5.3.12
   H2O + Agmatine -> NH3 + N-Carbamoylputrescine  (cytosol)
   Genes: k141_64943_1572_487

spermidine biosynthesis III
1. L-arginine carboxy-lyase (agmatine-forming), EC 4.1.1.19
   H+ + L-Arginine -> CO2 + Agmatine  (cytosol)
   Genes: k141_113551_2974_4419

UTP and CTP dephosphorylation II
1. UTP:ammonia ligase(ADP-forming), EC 6.3.4.2
   ATP + NH3 + UTP -> 2 H+ + ADP + Phosphate + CTP  (cytosol)
   Genes: k141_5091_2567_1134
2. UTP:L-glutamine amido-ligase (ADP-forming), EC 6.3.4.2
   H2O + ATP + L-Glutamine + UTP -> 2 H+ + ADP + Phosphate + L-Glutamate + CTP  (cytosol)
   Genes: k141_5091_2567_1134

UTP and CTP dephosphorylation I
1. UTP:ammonia ligase(ADP-forming), EC 6.3.4.2
   ATP + NH3 + UTP -> 2 H+ + ADP + Phosphate + CTP  (cytosol)
   Genes: k141_5091_2567_1134
2. UTP:L-glutamine amido-ligase (ADP-forming), EC 6.3.4.2
   H2O + ATP + L-Glutamine + UTP -> 2 H+ + ADP + Phosphate + L-Glutamate + CTP  (cytosol)
   Genes: k141_5091_2567_1134

L-tyrosine degradation II
1. L-Tryptophan:2-oxoglutarate aminotransferase, EC 2.6.1.1, 2.6.1.57, 2.6.1.27
   2-Oxoglutarate + L-Tryptophan <-> L-Glutamate + Indolepyruvate  (cytosol)
   Genes: k141_112927_1494_2639 or k141_77009_7938_6916
2. 5-Hydroxy-L-tryptophan:2-oxoglutarate aminotransferase, EC 2.6.1.1, 2.6.1.57, 2.6.1.27
   2-Oxoglutarate + 5-Hydroxy-L-tryptophan <-> L-Glutamate + 5-Hydroxyindolepyruvate  (cytosol)
   Genes: k141_112927_1494_2639 or k141_77009_7938_6916

4-hydroxyphenylpyruvate biosynthesis
1. L-Tryptophan:2-oxoglutarate aminotransferase, EC 2.6.1.1, 2.6.1.57, 2.6.1.27
   2-Oxoglutarate + L-Tryptophan <-> L-Glutamate + Indolepyruvate  (cytosol)
   Genes: k141_112927_1494_2639 or k141_77009_7938_6916
2. 5-Hydroxy-L-tryptophan:2-oxoglutarate aminotransferase, EC 2.6.1.1, 2.6.1.57, 2.6.1.27
   2-Oxoglutarate + 5-Hydroxy-L-tryptophan <-> L-Glutamate + 5-Hydroxyindolepyruvate  (cytosol)
   Genes: k141_112927_1494_2639 or k141_77009_7938_6916

L-tyrosine degradation IV (to 4-methylphenol)
1. L-Tryptophan:2-oxoglutarate aminotransferase, EC 2.6.1.1, 2.6.1.57, 2.6.1.27
   2-Oxoglutarate + L-Tryptophan <-> L-Glutamate + Indolepyruvate  (cytosol)
   Genes: k141_112927_1494_2639 or k141_77009_7938_6916
2. 5-Hydroxy-L-tryptophan:2-oxoglutarate aminotransferase, EC 2.6.1.1, 2.6.1.57, 2.6.1.27
   2-Oxoglutarate + 5-Hydroxy-L-tryptophan <-> L-Glutamate + 5-Hydroxyindolepyruvate  (cytosol)
   Genes: k141_112927_1494_2639 or k141_77009_7938_6916

L-tyrosine degradation V (Stickland reaction)
1. L-Tryptophan:2-oxoglutarate aminotransferase, EC 2.6.1.1, 2.6.1.57, 2.6.1.27
   2-Oxoglutarate + L-Tryptophan <-> L-Glutamate + Indolepyruvate  (cytosol)
   Genes: k141_112927_1494_2639 or k141_77009_7938_6916
2. 5-Hydroxy-L-tryptophan:2-oxoglutarate aminotransferase, EC 2.6.1.1, 2.6.1.57, 2.6.1.27
   2-Oxoglutarate + 5-Hydroxy-L-tryptophan <-> L-Glutamate + 5-Hydroxyindolepyruvate  (cytosol)
   Genes: k141_112927_1494_2639 or k141_77009_7938_6916

indole-3-acetate biosynthesis VI (bacteria)
1. L-Tryptophan:2-oxoglutarate aminotransferase, EC 2.6.1.1, 2.6.1.57, 2.6.1.27
   2-Oxoglutarate + L-Tryptophan <-> L-Glutamate + Indolepyruvate  (cytosol)
   Genes: k141_112927_1494_2639 or k141_77009_7938_6916
2. 5-Hydroxy-L-tryptophan:2-oxoglutarate aminotransferase, EC 2.6.1.1, 2.6.1.57, 2.6.1.27
   2-Oxoglutarate + 5-Hydroxy-L-tryptophan <-> L-Glutamate + 5-Hydroxyindolepyruvate  (cytosol)
   Genes: k141_112927_1494_2639 or k141_77009_7938_6916

L-tryptophan degradation IV (via indole-3-lactate)
1. L-Tryptophan:2-oxoglutarate aminotransferase, EC 2.6.1.1, 2.6.1.57, 2.6.1.27
   2-Oxoglutarate + L-Tryptophan <-> L-Glutamate + Indolepyruvate  (cytosol)
   Genes: k141_112927_1494_2639 or k141_77009_7938_6916
2. 5-Hydroxy-L-tryptophan:2-oxoglutarate aminotransferase, EC 2.6.1.1, 2.6.1.57, 2.6.1.27
   2-Oxoglutarate + 5-Hydroxy-L-tryptophan <-> L-Glutamate + 5-Hydroxyindolepyruvate  (cytosol)
   Genes: k141_112927_1494_2639 or k141_77009_7938_6916

L-tyrosine degradation I
1. L-Tryptophan:2-oxoglutarate aminotransferase, EC 2.6.1.1, 2.6.1.57, 2.6.1.27
   2-Oxoglutarate + L-Tryptophan <-> L-Glutamate + Indolepyruvate  (cytosol)
   Genes: k141_112927_1494_2639 or k141_77009_7938_6916
2. 5-Hydroxy-L-tryptophan:2-oxoglutarate aminotransferase, EC 2.6.1.1, 2.6.1.57, 2.6.1.27
   2-Oxoglutarate + 5-Hydroxy-L-tryptophan <-> L-Glutamate + 5-Hydroxyindolepyruvate  (cytosol)
   Genes: k141_112927_1494_2639 or k141_77009_7938_6916

L-tyrosine biosynthesis I
1. L-Tryptophan:2-oxoglutarate aminotransferase, EC 2.6.1.1, 2.6.1.57, 2.6.1.27
   2-Oxoglutarate + L-Tryptophan <-> L-Glutamate + Indolepyruvate  (cytosol)
   Genes: k141_112927_1494_2639 or k141_77009_7938_6916
2. 5-Hydroxy-L-tryptophan:2-oxoglutarate aminotransferase, EC 2.6.1.1, 2.6.1.57, 2.6.1.27
   2-Oxoglutarate + 5-Hydroxy-L-tryptophan <-> L-Glutamate + 5-Hydroxyindolepyruvate  (cytosol)
   Genes: k141_112927_1494_2639 or k141_77009_7938_6916

PWY-8017-2
1. L-Tryptophan:2-oxoglutarate aminotransferase, EC 2.6.1.1, 2.6.1.57, 2.6.1.27
   2-Oxoglutarate + L-Tryptophan <-> L-Glutamate + Indolepyruvate  (cytosol)
   Genes: k141_112927_1494_2639 or k141_77009_7938_6916
2. 5-Hydroxy-L-tryptophan:2-oxoglutarate aminotransferase, EC 2.6.1.1, 2.6.1.57, 2.6.1.27
   2-Oxoglutarate + 5-Hydroxy-L-tryptophan <-> L-Glutamate + 5-Hydroxyindolepyruvate  (cytosol)
   Genes: k141_112927_1494_2639 or k141_77009_7938_6916

L-homophenylalanine biosynthesis
1. L-Phenylalanine:2-oxoglutarate aminotransferase, EC 2.6.1.1, 2.6.1.57, 2.6.1.27
   2-Oxoglutarate + L-Phenylalanine <-> L-Glutamate + Phenylpyruvate  (cytosol)
   Genes: k141_112927_1494_2639 or k141_77009_7938_6916

pyruvate fermentation to lactate
1. (S)-Lactate:NAD+ oxidoreductase, EC 1.1.1.27
   NAD + L-Lactate <-> H+ + Pyruvate + NADH  (cytosol)
   Genes: k141_61791_1839_925
2. 3-Mercaptolactate:NAD+ oxidoreductase, EC 1.1.1.27
   NAD + 3-Mercaptolactate <-> H+ + NADH + Mercaptopyruvate  (cytosol)
   Genes: k141_61791_1839_925

PWY-8086-GS
1. (S)-Lactate:NAD+ oxidoreductase, EC 1.1.1.27
   NAD + L-Lactate <-> H+ + Pyruvate + NADH  (cytosol)
   Genes: k141_61791_1839_925
2. 3-Mercaptolactate:NAD+ oxidoreductase, EC 1.1.1.27
   NAD + 3-Mercaptolactate <-> H+ + NADH + Mercaptopyruvate  (cytosol)
   Genes: k141_61791_1839_925

D-mannose degradation I
1. D-mannose-6-phosphate aldose-ketose-isomerase, EC 5.3.1.8
   D-mannose-6-phosphate <-> D-fructose-6-phosphate  (cytosol)
   Genes: k141_47230_9113_8058
2. D-mannose-6-phosphate aldose-ketose-isomerase, EC 5.3.1.8
   D-mannose-6-phosphate <-> 6-O-phosphonato-beta-D-fructofuranose  (cytosol)
   Genes: k141_47230_9113_8058

PWY3O-1743
1. D-mannose-6-phosphate aldose-ketose-isomerase, EC 5.3.1.8
   D-mannose-6-phosphate <-> D-fructose-6-phosphate  (cytosol)
   Genes: k141_47230_9113_8058
2. D-mannose-6-phosphate aldose-ketose-isomerase, EC 5.3.1.8
   D-mannose-6-phosphate <-> 6-O-phosphonato-beta-D-fructofuranose  (cytosol)
   Genes: k141_47230_9113_8058

glycerol degradation I
1. ATP:glycerol 3-phosphotransferase, EC 2.7.1.30
   ATP + Glycerol -> H+ + ADP + Glycerol-3-phosphate  (cytosol)
   Genes: k141_90256_1562_117

L-cysteine degradation III
1. L-Cysteine:2-oxoglutarate aminotransferase, EC 2.6.1.1
   2-Oxoglutarate + L-Cysteine <-> L-Glutamate + Mercaptopyruvate  (cytosol)
   Genes: k141_112927_1494_2639 or k141_77009_7938_6916

L-threonine degradation I
1. propanoyl-CoA:phosphate propanoyltransferase, EC 2.3.1.222
   Phosphate + Propionyl-CoA <-> CoA + Propionyl phosphate  (cytosol)
   Genes: k141_65244_3004_2018
2. ATP:branched-chain-fatty-acid 1-phosphotransferase, EC 2.7.2.7, 2.7.2.1, 2.7.2.15, 2.7.2.14
   H+ + ATP + Isobutyrate <-> ADP + 2-Methylpropionyl phosphate  (cytosol)
   Genes: k141_65244_1991_801

glycine biosynthesis I
1. 5,10-Methylenetetrahydrofolate:glycine hydroxymethyltransferase, EC 2.1.2.1
   H2O + Glycine + 5-10-Methylenetetrahydrofolate <-> L-Serine + Tetrahydrofolate  (cytosol)
   Genes: k141_86781_1043_3
2. 5,10-methylenetetrahydromethanopterin:glycine hydroxymethyltransferase, EC 2.1.2.1
   L-Serine + H4MPT -> H2O + Glycine + 5,10-Methylenetetrahydromethanopterin  (cytosol)
   Genes: k141_86781_1043_3 Closed in the default model.

folate polyglutamylation
1. 5,10-Methylenetetrahydrofolate:glycine hydroxymethyltransferase, EC 2.1.2.1
   H2O + Glycine + 5-10-Methylenetetrahydrofolate <-> L-Serine + Tetrahydrofolate  (cytosol)
   Genes: k141_86781_1043_3
2. 5,10-methylenetetrahydromethanopterin:glycine hydroxymethyltransferase, EC 2.1.2.1
   L-Serine + H4MPT -> H2O + Glycine + 5,10-Methylenetetrahydromethanopterin  (cytosol)
   Genes: k141_86781_1043_3 Closed in the default model.

glycine betaine degradation I
1. 5,10-Methylenetetrahydrofolate:glycine hydroxymethyltransferase, EC 2.1.2.1
   H2O + Glycine + 5-10-Methylenetetrahydrofolate <-> L-Serine + Tetrahydrofolate  (cytosol)
   Genes: k141_86781_1043_3
2. 5,10-methylenetetrahydromethanopterin:glycine hydroxymethyltransferase, EC 2.1.2.1
   L-Serine + H4MPT -> H2O + Glycine + 5,10-Methylenetetrahydromethanopterin  (cytosol)
   Genes: k141_86781_1043_3 Closed in the default model.

glycine betaine degradation III
1. 5,10-Methylenetetrahydrofolate:glycine hydroxymethyltransferase, EC 2.1.2.1
   H2O + Glycine + 5-10-Methylenetetrahydrofolate <-> L-Serine + Tetrahydrofolate  (cytosol)
   Genes: k141_86781_1043_3
2. 5,10-methylenetetrahydromethanopterin:glycine hydroxymethyltransferase, EC 2.1.2.1
   L-Serine + H4MPT -> H2O + Glycine + 5,10-Methylenetetrahydromethanopterin  (cytosol)
   Genes: k141_86781_1043_3 Closed in the default model.

glycerol degradation V
1. glycerol:NAD+ 2-oxidoreductase, EC 1.1.1.6
   NAD + Glycerol <-> H+ + NADH + Glycerone  (cytosol)
   Genes: k141_96512_1487_348

glycerol degradation II
1. glycerol:NAD+ 2-oxidoreductase, EC 1.1.1.6
   NAD + Glycerol <-> H+ + NADH + Glycerone  (cytosol)
   Genes: k141_96512_1487_348

purine ribonucleosides degradation
1. D-Ribose 1,5-phosphomutase, EC 5.4.2.2, 2.7.5.1
   Ribose 1-phosphate <-> ribose-5-phosphate  (cytosol)
   Genes: k141_47230_7932_6331
2. D-Ribose 1,5-phosphomutase, EC 5.4.2.2, 2.7.5.1
   Ribose 1-phosphate <-> alpha-D-Ribose 5-phosphate  (cytosol)
   Genes: k141_47230_7932_6331

2'-deoxy-alpha-D-ribose 1-phosphate degradation
1. D-Ribose 1,5-phosphomutase, EC 5.4.2.2, 2.7.5.1
   Ribose 1-phosphate <-> ribose-5-phosphate  (cytosol)
   Genes: k141_47230_7932_6331
2. D-Ribose 1,5-phosphomutase, EC 5.4.2.2, 2.7.5.1
   Ribose 1-phosphate <-> alpha-D-Ribose 5-phosphate  (cytosol)
   Genes: k141_47230_7932_6331

mevalonate pathway II (archaea)
1. Isopentenyl-diphosphate delta3-delta2-isomerase, EC 5.3.3.2
   Isopentenyldiphosphate <-> DMAPP  (cytosol)
2. Isopentenyl phosphate isomerase, EC 5.3.3.2
   Isopentenyl phosphate <-> DMAP  (cytosol)

mono-trans, poly-cis decaprenyl phosphate biosynthesis
1. Isopentenyl-diphosphate delta3-delta2-isomerase, EC 5.3.3.2
   Isopentenyldiphosphate <-> DMAPP  (cytosol)
2. Isopentenyl phosphate isomerase, EC 5.3.3.2
   Isopentenyl phosphate <-> DMAP  (cytosol)

bisabolene biosynthesis (engineered)
1. Isopentenyl-diphosphate delta3-delta2-isomerase, EC 5.3.3.2
   Isopentenyldiphosphate <-> DMAPP  (cytosol)
2. Isopentenyl phosphate isomerase, EC 5.3.3.2
   Isopentenyl phosphate <-> DMAP  (cytosol)

isoprene biosynthesis II (engineered)
1. Isopentenyl-diphosphate delta3-delta2-isomerase, EC 5.3.3.2
   Isopentenyldiphosphate <-> DMAPP  (cytosol)
2. Isopentenyl phosphate isomerase, EC 5.3.3.2
   Isopentenyl phosphate <-> DMAP  (cytosol)

mevalonate pathway I
1. Isopentenyl-diphosphate delta3-delta2-isomerase, EC 5.3.3.2
   Isopentenyldiphosphate <-> DMAPP  (cytosol)
2. Isopentenyl phosphate isomerase, EC 5.3.3.2
   Isopentenyl phosphate <-> DMAP  (cytosol)

inosine-5'-phosphate biosynthesis I
1. IMP 1,2-hydrolase (decyclizing), EC 3.5.4.10
   H2O + IMP <-> FAICAR  (cytosol)
   Genes: k141_97806_3625_5142
2. 10-Formyltetrahydrofolate:5'-phosphoribosyl-5-amino-4-imidazolecarboxamide formyltransferase, EC 2.1.2.3
   10-Formyltetrahydrofolate + AICAR <-> Tetrahydrofolate + FAICAR  (cytosol)
   Genes: k141_97806_3625_5142

IMPSYN-HIGH-HCO3
1. IMP 1,2-hydrolase (decyclizing), EC 3.5.4.10
   H2O + IMP <-> FAICAR  (cytosol)
   Genes: k141_97806_3625_5142
2. 10-Formyltetrahydrofolate:5'-phosphoribosyl-5-amino-4-imidazolecarboxamide formyltransferase, EC 2.1.2.3
   10-Formyltetrahydrofolate + AICAR <-> Tetrahydrofolate + FAICAR  (cytosol)
   Genes: k141_97806_3625_5142

inosine 5'-phosphate degradation
1. IMP:NAD+ oxidoreductase, EC 1.1.1.205, 1.2.1.14
   H2O + NAD + IMP <-> H+ + NADH + XMP  (cytosol)
   Genes: k141_101473_4169_5614
2. 6-thioinosine 5'-monophosphate:NAD+ oxidoreductase, EC 1.1.1.205, 1.2.1.14
   H2O + NAD + 6-Thioinosine 5'-monophosphate <-> H+ + NADH + 6-Thioxanthine 5'-monophosphate  (cytosol)
   Genes: k141_101473_4169_5614

reductive acetyl coenzyme A pathway I (homoacetogenic bacteria)
1. 5,10-methylenetetrahydrofolate:NADP+ oxidoreductase, EC 1.5.1.5
   NADP + 5-10-Methylenetetrahydrofolate <-> NADPH + 5-10-Methenyltetrahydrofolate  (cytosol)
   Genes: k141_60068_10189_9359
2. 5,10-Methenyltetrahydrofolate 5-hydrolase(decyclizing), EC 3.5.4.9
   H2O + 5-10-Methenyltetrahydrofolate <-> H+ + 10-Formyltetrahydrofolate  (cytosol)
   Genes: k141_60068_10189_9359

formate assimilation into 5,10-methylenetetrahydrofolate
1. 5,10-methylenetetrahydrofolate:NADP+ oxidoreductase, EC 1.5.1.5
   NADP + 5-10-Methylenetetrahydrofolate <-> NADPH + 5-10-Methenyltetrahydrofolate  (cytosol)
   Genes: k141_60068_10189_9359
2. 5,10-Methenyltetrahydrofolate 5-hydrolase(decyclizing), EC 3.5.4.9
   H2O + 5-10-Methenyltetrahydrofolate <-> H+ + 10-Formyltetrahydrofolate  (cytosol)
   Genes: k141_60068_10189_9359

formaldehyde oxidation VII (THF pathway)
1. 5,10-methylenetetrahydrofolate:NADP+ oxidoreductase, EC 1.5.1.5
   NADP + 5-10-Methylenetetrahydrofolate <-> NADPH + 5-10-Methenyltetrahydrofolate  (cytosol)
   Genes: k141_60068_10189_9359
2. 5,10-Methenyltetrahydrofolate 5-hydrolase(decyclizing), EC 3.5.4.9
   H2O + 5-10-Methenyltetrahydrofolate <-> H+ + 10-Formyltetrahydrofolate  (cytosol)
   Genes: k141_60068_10189_9359

LWP-GS
1. 5,10-methylenetetrahydrofolate:NADP+ oxidoreductase, EC 1.5.1.5
   NADP + 5-10-Methylenetetrahydrofolate <-> NADPH + 5-10-Methenyltetrahydrofolate  (cytosol)
   Genes: k141_60068_10189_9359
2. 5,10-Methenyltetrahydrofolate 5-hydrolase(decyclizing), EC 3.5.4.9
   H2O + 5-10-Methenyltetrahydrofolate <-> H+ + 10-Formyltetrahydrofolate  (cytosol)
   Genes: k141_60068_10189_9359

xanthine and xanthosine salvage
1. GMP:diphosphate 5-phospho-alpha-D-ribosyltransferase, EC 2.4.2.8
   PRPP + Guanine -> H+ + PPi + GMP  (cytosol)
   Genes: k141_65969_8788_8252
2. XMP:pyrophosphate phosphoribosyltransferase, EC 2.4.2.8
   PRPP + XAN -> H+ + PPi + XMP  (cytosol)
   Genes: k141_65969_8788_8252

aminopropanol phosphate biosynthesis II
1. L-Threonine:NAD+ oxidoreductase, EC 1.1.1.103
   NAD + L-Threonine -> H+ + NADH + L-2-Amino-acetoacetate  (cytosol)
   Genes: k141_96512_1484_342

L-threonine degradation III (to methylglyoxal)
1. L-Threonine:NAD+ oxidoreductase, EC 1.1.1.103
   NAD + L-Threonine -> H+ + NADH + L-2-Amino-acetoacetate  (cytosol)
   Genes: k141_96512_1484_342

L-threonine degradation II
1. L-Threonine:NAD+ oxidoreductase, EC 1.1.1.103
   NAD + L-Threonine -> H+ + NADH + L-2-Amino-acetoacetate  (cytosol)
   Genes: k141_96512_1484_342

L-threonine biosynthesis
1. O-phospho-L-homoserine phosphate-lyase (adding water;L-threonine-forming), EC 4.2.3.1
   H2O + O-Phospho-L-homoserine <-> Phosphate + L-Threonine  (cytosol)
   Genes: k141_77009_6315_4990
2. O-Phospho-4-hydroxy-L-threonine phospho-lyase (adding water), EC 4.2.3.1
   H2O + 4-(Phosphonooxy)-threonine <-> Phosphate + 4-Hydroxy-L-threonine  (cytosol)
   Genes: k141_77009_6315_4990

pentose phosphate pathway (non-oxidative branch)
1. D-Ribulose-5-phosphate 3-epimerase, EC 5.1.3.1
   D-Ribulose5-phosphate <-> D-Xylulose5-phosphate  (cytosol)
   Genes: k141_75182_4842_4219
2. Ribulose Phosphate 3 Epimerase, EC 5.1.3.1
   L-ribulose-5-phosphate <-> L-Xylulose 5-phosphate  (cytosol)
   Genes: k141_75182_4842_4219